One subsystem of EMBL GEMs Methylophaga frappieri JAM7, a genome-scale metabolic model of Methylophaga frappieri JAM7: 3 reactions and 4 genes.
The model file names no subsystems; reactions are grouped by the subsystem or pathway that their identifiers have in BiGG, VMH, KEGG or MetaCyc, so a group may be only a fragment of its pathway.

reaction | equation | compartment | EC | gene rule | PMID
Carboxyspermidine dehydrogenase | L-Aspartate 4-semialdehyde + H+ + NADPH + Putrescine => H2O + NADP+ + Carboxyspermidine | cytosol | 1.5.1.43 | WP_014702789.1 | -
Carboxynorspermidine decarboxylase | H+ + Carboxyspermidine => CO2 + Spermidine | cytosol | 4.1.1.96 | WP_014702788.1 | -
Ornithine transacetylase | N2-Acetyl-L-ornithine + L-Glutamate <=> N-Acetyl-L-glutamate + Ornithine | cytosol | 2.3.1.35 | WP_014703259.1 or WP_014703448.1 | -

Subsystem: Amino Acid Metabolism